L-tryptophan biosynthesis in Apibacter adventoris

Class: Amino-acid biosynthesis. Proteins placed by automatic annotation (unreviewed entries).

Sub-pathway: L-tryptophan from chorismate
Step 3 of 5: phosphoribosylanthranilate isomerase (EC 5.3.1.24). Genes: trpF (C4S77_06245, A0A2S8ACJ3)
  N-(5-phospho-beta-D-ribosyl)anthranilate = 1-(2-carboxyphenylamino)-1-deoxy-D-ribulose 5-phosphate [RHEA:21540]
Step 4 of 5: indole-3-glycerol-phosphate synthase (EC 4.1.1.48). Genes: C4S77_06240 (A0A2S8ACH5)
  1-(2-carboxyphenylamino)-1-deoxy-D-ribulose 5-phosphate + H(+) = (1S,2R)-1-C-(indol-3-yl)glycerol 3-phosphate + CO2 + H2O [RHEA:23476]
Step 5 of 5: tryptophan synthase (EC 4.2.1.20). Genes: trpA (C4S77_06250, A0A2S8ACH6), trpB (C4S77_06215, A0A2S8ACQ1)
  (1S,2R)-1-C-(indol-3-yl)glycerol 3-phosphate + L-serine = D-glyceraldehyde 3-phosphate + L-tryptophan + H2O [RHEA:10532]
